L-valine biosynthesis in Actinoplanes regularis

Class: Amino-acid biosynthesis. Proteins placed by automatic annotation (unreviewed entries).

Sub-pathway: L-valine from pyruvate
Step 1 of 4: acetolactate synthase (EC 2.2.1.6). Genes: SAMN06264365_101572 (A0A238V2B5), SAMN06264365_101571 (A0A238V2U9)
  2 pyruvate + H(+) = (2S)-2-acetolactate + CO2 [RHEA:25249]
Step 2 of 4: ketol-acid reductoisomerase (NADP(+)) (EC 1.1.1.86); ketol-acid reductoisomerase [NAD(P)(+)] (EC 1.1.1.383). Genes: ilvC (SAMN06264365_101570, A0A238V295)
  (2R)-2,3-dihydroxy-3-methylbutanoate + NADP(+) = (2S)-2-acetolactate + NADPH + H(+) [RHEA:22068]
  (2R,3R)-2,3-dihydroxy-3-methylpentanoate + NADP(+) = (S)-2-ethyl-2-hydroxy-3-oxobutanoate + NADPH + H(+) [RHEA:13493]
Step 3 of 4: dihydroxy-acid dehydratase (EC 4.2.1.9). Genes: ilvD (SAMN06264365_101574, A0A238V218)
  (2R,3R)-2,3-dihydroxy-3-methylpentanoate = (S)-3-methyl-2-oxopentanoate + H2O [RHEA:27694]
  (2R)-2,3-dihydroxy-3-methylbutanoate = 3-methyl-2-oxobutanoate + H2O [RHEA:24809]
Step 4 of 4: branched-chain-amino-acid transaminase (EC 2.6.1.42). Genes: SAMN06264365_101566 (A0A238V2Q9)
  L-valine + 2-oxoglutarate = 3-methyl-2-oxobutanoate + L-glutamate [RHEA:24813]
  L-leucine + 2-oxoglutarate = 4-methyl-2-oxopentanoate + L-glutamate [RHEA:18321]
  L-isoleucine + 2-oxoglutarate = (S)-3-methyl-2-oxopentanoate + L-glutamate [RHEA:24801]
